Organism: Halapricum salinum. Proteins placed by automatic annotation (unreviewed entries).

Sub-pathway: spermidine from putrescine
Step 1 of 1: spermidine synthase (EC 2.5.1.16). Genes: speE (DV733_10180, A0A4D6HE82)
  S-adenosyl 3-(methylsulfanyl)propylamine + putrescine = S-methyl-5'-thioadenosine + spermidine + H(+) [RHEA:12721]

Pathway: spermidine biosynthesis (amine and polyamine biosynthesis) in Halapricum salinum.
